IMP biosynthesis via de novo pathway in Pseudoxanthomonas taiwanensis J19

Class: Purine metabolism. Proteins placed by automatic annotation (unreviewed entries).

Sub-pathway: IMP from 5-formamido-1-(5-phospho-D-ribosyl)imidazole-4-carboxamide
Step 1 of 1: IMP cyclohydrolase (EC 3.5.4.10); phosphoribosylaminoimidazolecarboxamide formyltransferase (EC 2.1.2.3). Genes: purH (L613_006100000090, A0A562D618)
  IMP + H2O = 5-formamido-1-(5-phospho-D-ribosyl)imidazole-4-carboxamide [RHEA:18445]
  (6R)-10-formyltetrahydrofolate + 5-amino-1-(5-phospho-beta-D-ribosyl)imidazole-4-carboxamide = 5-formamido-1-(5-phospho-D-ribosyl)imidazole-4-carboxamide + (6S)-5,6,7,8-tetrahydrofolate [RHEA:22192]

Sub-pathway: N(1)-(5-phospho-D-ribosyl)glycinamide from 5-phospho-alpha-D-ribose 1-diphosphate
Step 1 of 2: amidophosphoribosyltransferase (EC 2.4.2.14). Genes: purF (L613_002400000210, A0A562DLM0)
  5-phospho-beta-D-ribosylamine + L-glutamate + diphosphate = 5-phospho-alpha-D-ribose 1-diphosphate + L-glutamine + H2O [RHEA:14905]
Step 2 of 2: phosphoribosylamine--glycine ligase (EC 6.3.4.13). Genes: purD (L613_006100000110, A0A562D5X9)
  5-phospho-beta-D-ribosylamine + glycine + ATP = N(1)-(5-phospho-beta-D-ribosyl)glycinamide + ADP + phosphate + H(+) [RHEA:17453]

Sub-pathway: N(2)-formyl-N(1)-(5-phospho-D-ribosyl)glycinamide from N(1)-(5-phospho-D-ribosyl)glycinamide (formate route)
Step 1 of 1: phosphoribosylglycinamide formyltransferase 2 (EC 6.3.1.21). Genes: purT (L613_000500000740, A0A562D8B2)
  N(1)-(5-phospho-beta-D-ribosyl)glycinamide + formate + ATP = N(2)-formyl-N(1)-(5-phospho-beta-D-ribosyl)glycinamide + ADP + phosphate + H(+) [RHEA:24829]

Sub-pathway: 5-amino-1-(5-phospho-D-ribosyl)imidazole from N(2)-formyl-N(1)-(5-phospho-D-ribosyl)glycinamide
Step 1 of 2: phosphoribosylformylglycinamidine synthase (EC 6.3.5.3). Genes: purL (L613_000800000450, A0A562D1M6)
  N(2)-formyl-N(1)-(5-phospho-beta-D-ribosyl)glycinamide + L-glutamine + ATP + H2O = 2-formamido-N(1)-(5-O-phospho-beta-D-ribosyl)acetamidine + L-glutamate + ADP + phosphate + H(+) [RHEA:17129]
Step 2 of 2: phosphoribosylformylglycinamidine cyclo-ligase (EC 6.3.3.1). Genes: purM (L613_002500000100, A0A562DLH3)
  2-formamido-N(1)-(5-O-phospho-beta-D-ribosyl)acetamidine + ATP = 5-amino-1-(5-phospho-beta-D-ribosyl)imidazole + ADP + phosphate + H(+) [RHEA:23032]

Sub-pathway: 5-amino-1-(5-phospho-D-ribosyl)imidazole-4-carboxylate from 5-amino-1-(5-phospho-D-ribosyl)imidazole (N5-CAIR route)
Step 1 of 2: 5-(carboxyamino)imidazole ribonucleotide synthase (EC 6.3.4.18). Genes: purK (L613_002700000120, A0A562DL36)
  5-amino-1-(5-phospho-beta-D-ribosyl)imidazole + hydrogencarbonate + ATP = 5-carboxyamino-1-(5-phospho-D-ribosyl)imidazole + ADP + phosphate + 2 H(+) [RHEA:19317]
Step 2 of 2: 5-(carboxyamino)imidazole ribonucleotide mutase (EC 5.4.99.18). Genes: purE (L613_002700000110, A0A562DL62)
  5-carboxyamino-1-(5-phospho-D-ribosyl)imidazole + H(+) = 5-amino-1-(5-phospho-D-ribosyl)imidazole-4-carboxylate [RHEA:13193]

Sub-pathway: 5-amino-1-(5-phospho-D-ribosyl)imidazole-4-carboxamide from 5-amino-1-(5-phospho-D-ribosyl)imidazole-4-carboxylate
Step 1 of 2: phosphoribosylaminoimidazolesuccinocarboxamide synthase (EC 6.3.2.6). Genes: purC (L613_000300000600, A0A562DKM1)
  5-amino-1-(5-phospho-D-ribosyl)imidazole-4-carboxylate + L-aspartate + ATP = (2S)-2-[5-amino-1-(5-phospho-beta-D-ribosyl)imidazole-4-carboxamido]succinate + ADP + phosphate + 2 H(+) [RHEA:22628]
Step 2 of 2: adenylosuccinate lyase (EC 4.3.2.2). Genes: L613_008600000030 (A0A562CZT5)
  (2S)-2-[5-amino-1-(5-phospho-beta-D-ribosyl)imidazole-4-carboxamido]succinate = 5-amino-1-(5-phospho-beta-D-ribosyl)imidazole-4-carboxamide + fumarate [RHEA:23920]
  N(6)-(1,2-dicarboxyethyl)-AMP = fumarate + AMP [RHEA:16853]

Sub-pathway: formate from 10-formyl-5,6,7,8-tetrahydrofolate
Step 1 of 1: formyltetrahydrofolate deformylase (EC 3.5.1.10). Genes: purU (L613_000200000100, A0A562DZY3)
  (6R)-10-formyltetrahydrofolate + H2O = (6S)-5,6,7,8-tetrahydrofolate + formate + H(+) [RHEA:19833]
